# Solute transport > channels > MIP family > plasma membrane intrinsic protein (PIP)

Organism: Daucus carota
Source: MapMan bin assignment (PLAZA 5.0)

Genes assigned to this bin (14):
DCAR_000619, DCAR_003175, DCAR_004627, DCAR_006062, DCAR_006439, DCAR_008388, DCAR_010136, DCAR_010137, DCAR_011794, DCAR_014981, DCAR_015532, DCAR_018810, DCAR_027550, DCAR_032140

Identifier: 24.3.1.2
Parent bin: Solute transport > channels > MIP family
